Organism: Oropetium thomaeum
Source: MapMan bin assignment (PLAZA 5.0)

Aureusidin synthase (3):
Ot_Chr6_g01740 Ot_Chr9_g14050 Ot_Chr3_g18562

MapMan bin: Secondary metabolism > phenolics > flavonoid biosynthesis > aurones
Identifier: 9.2.2.8
Parent bin: Secondary metabolism > phenolics > flavonoid biosynthesis
Child terms with annotated genes: Secondary metabolism > phenolics > flavonoid biosynthesis > aurones > aureusidin synthase (3)
